One subsystem of AGORA2 Fenollaria timonensis GD5, a genome-scale metabolic model of Fenollaria timonensis GD5, version 2.01: 227 reactions (part 1 of 2).

- 1,2-Diacyl-sn-glycerol (dioctadecanoyl, n-C18:0) [extracellular space] <-> 1,2-Diacyl-sn-glycerol (dioctadecanoyl, n-C18:0) [periplasm]. 1,2-Diacyl-sn-glycerol (dioctadecanoyl, n-C18:0) diffusion extracellular to periplasm, no gene assigned.
- 1,2-Diacyl-sn-glycerol (dioctadecanoyl, n-C18:0) [periplasm] -> 1,2-Diacyl-sn-glycerol (dioctadecanoyl, n-C18:0) [cytosol]. 1,2 diacylglycerol transport (extracellular to cytoplasm, n-C18:0), periplasmatic, no gene assigned.
- meso-2,6-Diaminoheptanedioate [extracellular space] <-> meso-2,6-Diaminoheptanedioate [periplasm]. meso-2,6-Diaminoheptanedioate diffusion extracellular to periplasm, no gene assigned.
- meso-2,6-Diaminoheptanedioate [periplasm] + ATP [cytosol] + Water [cytosol] -> meso-2,6-Diaminoheptanedioate [cytosol] + ADP [cytosol] + proton [cytosol] + hydrogenphosphate [cytosol]. M-diaminopimelic acid ABC transport, periplasmatic, no gene assigned.
- N-acetyl-D-glucosamine [extracellular space] <-> N-acetyl-D-glucosamine [periplasm]. N-acetyl-D-glucosamine diffusion extracellular to periplasm, no gene assigned.
- N-acetyl-D-glucosamine [periplasm] + Phosphoenolpyruvate [cytosol] -> N-acetyl-D-glucosamine 6-phosphate(2-) [cytosol] + Pyruvate [cytosol]. N-Acetyl-D-glucosamine transport via PEP:Pyr PTS, periplasmatic, no gene assigned.
- Acetate [extracellular space] <-> Acetate [periplasm]. acetate diffusion extracellular to periplasm, no gene assigned.
- Acetate [periplasm] <-> Acetate [cytosol]. acetate transporter, periplasmatic, no gene assigned.
- Adenosylcobalamin [extracellular space] <-> Adenosylcobalamin [periplasm]. Adenosylcobalamin diffusion extracellular to periplasm, no gene assigned.
- Adenosylcobalamin [periplasm] + ATP [cytosol] + Water [cytosol] -> Adenosylcobalamin [cytosol] + ADP [cytosol] + proton [cytosol] + hydrogenphosphate [cytosol]. Adenosylcobalamin transport via ABC system, periplasmatic, no gene assigned.
- S-Adenosyl-L-homocysteine [extracellular space] <-> S-Adenosyl-L-homocysteine [periplasm]. S-Adenosyl-L-homocysteine diffusion extracellular to periplasm, no gene assigned.
- S-Adenosyl-L-homocysteine [cytosol] -> S-Adenosyl-L-homocysteine [periplasm]. Transport of S-adenosyl-L-homocysteine, secretion, periplasmatic, no gene assigned.
- D-Alanyl-D-alanine [periplasm] + ATP [cytosol] + Water [cytosol] -> ADP [cytosol] + D-Alanyl-D-alanine [cytosol] + proton [cytosol] + hydrogenphosphate [cytosol]. D-alanyl-D-alanine (DalaDala) transport via ABC system, periplasmatic, no gene assigned.
- L-alanyl-L-aspartate [extracellular space] <-> L-alanyl-L-aspartate [periplasm]. L-alanyl-L-aspartate diffusion extracellular to periplasm, no gene assigned.
- L-alanyl-L-aspartate [periplasm] + ATP [cytosol] + Water [cytosol] -> ADP [cytosol] + L-alanyl-L-aspartate [cytosol] + proton [cytosol] + hydrogenphosphate [cytosol]. L-alanyl-L-aspartate transport via ABC system, periplasmatic, no gene assigned.
- L-alanyl-L-glutamine [extracellular space] <-> L-alanyl-L-glutamine [periplasm]. L-alanyl-L-glutamine diffusion extracellular to periplasm, no gene assigned.
- L-alanyl-L-glutamine [periplasm] + ATP [cytosol] + Water [cytosol] -> ADP [cytosol] + L-alanyl-L-glutamine [cytosol] + proton [cytosol] + hydrogenphosphate [cytosol]. L-alanyl-L-glutamine transport via ABC system, periplasmatic, no gene assigned.
- L-alanyl-L-glutamate [extracellular space] <-> L-alanyl-L-glutamate [periplasm]. L-alanyl-L-glutamate diffusion extracellular to periplasm, no gene assigned.
- L-alanyl-L-glutamate [periplasm] + ATP [cytosol] + Water [cytosol] -> ADP [cytosol] + L-alanyl-L-glutamate [cytosol] + proton [cytosol] + hydrogenphosphate [cytosol]. L-alanyl-L-glutamate transport via ABC system, periplasmatic, no gene assigned.
- L-alanylglycine [extracellular space] <-> L-alanylglycine [periplasm]. L-alanylglycine diffusion extracellular to periplasm, no gene assigned.
- L-alanylglycine [periplasm] + ATP [cytosol] + Water [cytosol] -> ADP [cytosol] + L-alanylglycine [cytosol] + proton [cytosol] + hydrogenphosphate [cytosol]. L-alanylglycine transport via ABC system, periplasmatic, no gene assigned.
- L-alanyl-L-histidine [extracellular space] <-> L-alanyl-L-histidine [periplasm]. L-alanyl-L-histidine diffusion extracellular to periplasm, no gene assigned.
- L-alanyl-L-histidine [periplasm] + ATP [cytosol] + Water [cytosol] -> ADP [cytosol] + L-alanyl-L-histidine [cytosol] + proton [cytosol] + hydrogenphosphate [cytosol]. L-alanyl-L-histidine transport via ABC system, periplasmatic, no gene assigned.
- L-alanyl-L-leucine [extracellular space] <-> L-alanyl-L-leucine [periplasm]. L-alanyl-L-leucine diffusion extracellular to periplasm, no gene assigned.
- L-alanyl-L-leucine [periplasm] + ATP [cytosol] + Water [cytosol] -> ADP [cytosol] + L-alanyl-L-leucine [cytosol] + proton [cytosol] + hydrogenphosphate [cytosol]. L-alanyl-L-leucine transport via ABC system, periplasmatic, no gene assigned.
- L-alanyl-L-threonine [extracellular space] <-> L-alanyl-L-threonine [periplasm]. L-alanyl-L-threonine diffusion extracellular to periplasm, no gene assigned.
- L-alanyl-L-threonine [periplasm] + ATP [cytosol] + Water [cytosol] -> ADP [cytosol] + L-alanyl-L-threonine [cytosol] + proton [cytosol] + hydrogenphosphate [cytosol]. L-alanyl-L-threonine transport via ABC system, periplasmatic, no gene assigned.
- S-Adenosyl-L-methionine [extracellular space] <-> S-Adenosyl-L-methionine [periplasm]. S-Adenosyl-L-methionine diffusion extracellular to periplasm, no gene assigned.
- S-Adenosyl-L-methionine [periplasm] + proton [periplasm] -> S-Adenosyl-L-methionine [cytosol] + proton [cytosol]. S-adenosyl-L-methionine transport in via proton symport, periplasmatic, no gene assigned.
- D-Arabinose [extracellular space] <-> D-Arabinose [periplasm]. D-Arabinose diffusion extracellular to periplasm, no gene assigned.
- D-Arabinose [periplasm] + proton [periplasm] <-> D-Arabinose [cytosol] + proton [cytosol]. D-Arabinose transport via proton symport, periplasmatic, no gene assigned.
- Arbutin [extracellular space] <-> Arbutin [periplasm]. Arbutin diffusion extracellular to periplasm, no gene assigned.
- Arbutin [periplasm] + Phosphoenolpyruvate [cytosol] -> Arbutin 6-phosphate [cytosol] + Pyruvate [cytosol]. arbutin transport via PEP:Pyr PTS, periplasmatic, no gene assigned.
- L-arginine [extracellular space] <-> L-arginine [periplasm]. L-arginine diffusion extracellular to periplasm, no gene assigned.
- L-arginine [periplasm] + proton [periplasm] -> L-arginine [cytosol] + proton [cytosol]. L arginine transport in via proton symport, periplasmatic, no gene assigned.
- L-arginine [periplasm] + Ornithine [cytosol] <-> L-arginine [cytosol] + Ornithine [periplasm]. Y+Lat2 Utilized Transport, periplasmatic, no gene assigned.
- Ornithine [extracellular space] <-> Ornithine [periplasm]. Ornithine diffusion extracellular to periplasm, no gene assigned.
- L-asparagine [extracellular space] <-> L-asparagine [periplasm]. L-asparagine diffusion extracellular to periplasm, no gene assigned.
- L-asparagine [periplasm] + proton [periplasm] <-> L-asparagine [cytosol] + proton [cytosol]. L-asparagine reversible transport via proton symport, periplasmatic, no gene assigned.
- L-aspartate [extracellular space] <-> L-aspartate [periplasm]. L-aspartate diffusion extracellular to periplasm, no gene assigned.
- L-aspartate [periplasm] + proton [periplasm] <-> L-aspartate [cytosol] + proton [cytosol]. L-aspartate reversible transport via proton symport, periplasmatic, no gene assigned.
- Biotin [extracellular space] <-> Biotin [periplasm]. Biotin diffusion extracellular to periplasm, no gene assigned.
- ATP [cytosol] + Biotin [periplasm] + Water [cytosol] -> ADP [cytosol] + Biotin [cytosol] + proton [cytosol] + hydrogenphosphate [cytosol]. Biotin transport via ABC system, periplasmatic, no gene assigned.
- calcium(2+) [extracellular space] <-> calcium(2+) [periplasm]. calcium(2+) diffusion extracellular to periplasm (EC 3.6.3.8), no gene assigned.
- calcium(2+) [periplasm] + proton [cytosol] -> calcium(2+) [cytosol] + proton [periplasm]. Calcium transport via proton antiport, irreversible, periplasmatic, no gene assigned.
- Cob(I)alamin [extracellular space] <-> Cob(I)alamin [periplasm]. Cob(I)alamin diffusion extracellular to periplasm, no gene assigned.
- ATP [cytosol] + Cob(I)alamin [periplasm] + Water [cytosol] -> ADP [cytosol] + Cob(I)alamin [cytosol] + proton [cytosol] + hydrogenphosphate [cytosol]. Cob(1)alamin transport via ABC system, periplasmatic (EC 3.6.3.33), no gene assigned.
- ATP [cytosol] + Cadmium [cytosol] + Water [cytosol] -> ADP [cytosol] + Cadmium [periplasm] + proton [cytosol] + hydrogenphosphate [cytosol]. cadmium transport out via ABC system, periplasmatic, no gene assigned.
- Cadmium [extracellular space] <-> Cadmium [periplasm]. Cadmium diffusion extracellular to periplasm, no gene assigned.
- cellobiose [extracellular space] <-> cellobiose [periplasm]. cellobiose diffusion extracellular to periplasm, no gene assigned.
- ATP [cytosol] + cellobiose [periplasm] + Water [cytosol] -> ADP [cytosol] + cellobiose [cytosol] + proton [cytosol] + hydrogenphosphate [cytosol]. Cellobiose transport via ATP transporter, periplasmatic, no gene assigned.
- L-cysteinylglycine [extracellular space] <-> L-cysteinylglycine [periplasm]. L-cysteinylglycine diffusion extracellular to periplasm, no gene assigned.
- ATP [cytosol] + L-cysteinylglycine [periplasm] + Water [cytosol] -> ADP [cytosol] + L-cysteinylglycine [cytosol] + proton [cytosol] + hydrogenphosphate [cytosol]. L-cysteinylglycine transport via ABC system, periplasmatic, no gene assigned.
- chorismate [extracellular space] <-> chorismate [periplasm]. chorismate diffusion extracellular to periplasm, no gene assigned.
- chorismate [periplasm] + proton [periplasm] <-> chorismate [cytosol] + proton [cytosol]. chorismate transport in/out via proton symport, periplasmatic, no gene assigned.
- Chloride [extracellular space] <-> Chloride [periplasm]. Chloride diffusion extracellular to periplasm, no gene assigned.
- 2 Chloride [periplasm] + proton [cytosol] <-> 2 Chloride [cytosol] + proton [periplasm]. Chloride/proton antiport, periplasmatic, no gene assigned.
- Carbon dioxide [extracellular space] <-> Carbon dioxide [periplasm]. carbon dioxide diffusion extracellular to periplasm, no gene assigned.
- Carbon dioxide [periplasm] <-> Carbon dioxide [cytosol]. CO2 Transporter via Diffusion, periplasmatic, no gene assigned.
- Co2+ [extracellular space] <-> Co2+ [periplasm]. Co2+ diffusion extracellular to periplasm, no gene assigned.
- ATP [cytosol] + Co2+ [periplasm] + Water [cytosol] -> ADP [cytosol] + Co2+ [cytosol] + proton [cytosol] + hydrogenphosphate [cytosol]. Cobalt transport via ABC system, periplasmatic, no gene assigned.
- chromate [cytosol] + proton [periplasm] <-> chromate [periplasm] + proton [cytosol]. chromate transport out via proton antiport, periplasmatic, no gene assigned.
- chromate [extracellular space] <-> chromate [periplasm]. chromate diffusion extracellular to periplasm, no gene assigned.
- Cu2+ [extracellular space] <-> Cu2+ [periplasm]. Cu2+ diffusion extracellular to periplasm, no gene assigned.
- ATP [cytosol] + Cu2+ [periplasm] + Water [cytosol] -> ADP [cytosol] + Cu2+ [cytosol] + proton [cytosol] + hydrogenphosphate [cytosol]. Copper transport via ABC system, periplasmatic, no gene assigned.
- ATP [cytosol] + Cu2+ [cytosol] + Water [cytosol] -> ADP [cytosol] + Cu2+ [periplasm] + proton [cytosol] + hydrogenphosphate [cytosol]. Copper export via ATPase, periplasmatic, no gene assigned.
- laurate [extracellular space] <-> laurate [periplasm]. laurate diffusion extracellular to periplasm, no gene assigned.
- laurate [periplasm] <-> laurate [cytosol]. Fatty acid (dodecanoate) transport via facilitated irreversible diffusion, periplasmatic, no gene assigned.
- Fe2+ [extracellular space] <-> Fe2+ [periplasm]. Fe2+ diffusion extracellular to periplasm, no gene assigned.
- Fe2+ [periplasm] -> Fe2+ [cytosol]. Transport of Iron (Fe2+) , periplasmatic, no gene assigned.
- Fe3+ [extracellular space] <-> Fe3+ [periplasm]. Fe3+ diffusion extracellular to periplasm, no gene assigned.
- ATP [cytosol] + Fe3+ [periplasm] + Water [cytosol] -> ADP [cytosol] + Fe3+ [cytosol] + proton [cytosol] + hydrogenphosphate [cytosol]. iron (III) transport via ABC system, periplasmatic (EC 3.6.3.30), no gene assigned.
- Folate [extracellular space] <-> Folate [periplasm]. Folate diffusion extracellular to periplasm, no gene assigned.
- Folate [periplasm] + proton [periplasm] <-> Folate [cytosol] + proton [cytosol]. FOLt, periplasmatic, no gene assigned.
- Formate [extracellular space] <-> Formate [periplasm]. Formate diffusion extracellular to periplasm, no gene assigned.
- Formate [periplasm] + proton [periplasm] <-> Formate [cytosol] + proton [cytosol]. formate transport in via proton symport, periplasmatic, no gene assigned.
- D-Fructose [extracellular space] <-> D-Fructose [periplasm]. D-Fructose diffusion extracellular to periplasm, no gene assigned.
- D-Fructose [periplasm] + Phosphoenolpyruvate [cytosol] -> D-Fructose 6-phosphate [cytosol] + Pyruvate [cytosol]. Fructose transport via PEP:Pyr PTS (f6p generating), periplasmatic, no gene assigned.
- D-Fructose [periplasm] + Phosphoenolpyruvate [cytosol] -> D-Fructose 1-phosphate [cytosol] + Pyruvate [cytosol]. D-fructose transport via PEP:Pyr PTS, periplasmatic, no gene assigned.
- D-Fructose [periplasm] + proton [periplasm] <-> D-Fructose [cytosol] + proton [cytosol]. D-fructose transport in via proton symport reversible, periplasmatic, no gene assigned.
- galactitol [extracellular space] <-> galactitol [periplasm]. galactitol diffusion extracellular to periplasm, no gene assigned.
- galactitol [periplasm] + Phosphoenolpyruvate [cytosol] -> Galactitol 1-phosphate [cytosol] + Pyruvate [cytosol]. Galactitol transport via PEP:Pyr PTS, periplasmatic, no gene assigned.
- D-Galactose [extracellular space] <-> D-Galactose [periplasm]. D-Galactose diffusion extracellular to periplasm, no gene assigned.
- ATP [cytosol] + D-Galactose [periplasm] + Water [cytosol] -> ADP [cytosol] + D-Galactose [cytosol] + proton [cytosol] + hydrogenphosphate [cytosol]. D-galactose transport via ABC system, periplasmatic (EC 3.6.3.17), no gene assigned.
- D-Glucosamine [extracellular space] <-> D-Glucosamine [periplasm]. D-Glucosamine diffusion extracellular to periplasm, no gene assigned.
- D-Glucosamine [periplasm] + Phosphoenolpyruvate [cytosol] -> D-Glucosamine 6-phosphate [cytosol] + Pyruvate [cytosol]. D-glucosamine transport via PEP:Pyr PTS, periplasmatic, no gene assigned.
- D-gluconate [extracellular space] <-> D-gluconate [periplasm]. D-gluconate diffusion extracellular to periplasm, no gene assigned.
- D-gluconate [periplasm] + proton [periplasm] <-> D-gluconate [cytosol] + proton [cytosol]. D-gluconate transport via proton symport, reversible, periplasmatic, no gene assigned.
- D-glucose [extracellular space] <-> D-glucose [periplasm]. D-glucose diffusion extracellular to periplasm, no gene assigned.
- ATP [cytosol] + D-glucose [periplasm] + Water [cytosol] -> ADP [cytosol] + D-glucose [cytosol] + proton [cytosol] + hydrogenphosphate [cytosol]. D-glucose transport via ABC system, periplasmatic (EC 3.6.3.17), no gene assigned.
- D-glucose [periplasm] + Phosphoenolpyruvate [cytosol] -> D-Glucose 6-phosphate [cytosol] + Pyruvate [cytosol]. D-glucose transport via PEP:Pyr PTS, periplasmatic, no gene assigned.
- L-glutamine [extracellular space] <-> L-glutamine [periplasm]. L-glutamine diffusion extracellular to periplasm, no gene assigned.
- L-glutamine [periplasm] + proton [periplasm] <-> L-glutamine [cytosol] + proton [cytosol]. L-glutamine reversible transport via proton symport, periplasmatic, no gene assigned.
- L-glutamate [extracellular space] <-> L-glutamate [periplasm]. L-glutamate diffusion extracellular to periplasm, no gene assigned.
- L-glutamate [periplasm] + proton [periplasm] <-> L-glutamate [cytosol] + proton [cytosol]. L-glutamate transport via proton symport, reversible, periplasmatic, no gene assigned.
- Glycyl-L-asparagine [extracellular space] <-> Glycyl-L-asparagine [periplasm]. Glycyl-L-asparagine diffusion extracellular to periplasm, no gene assigned.
- ATP [cytosol] + Glycyl-L-asparagine [periplasm] + Water [cytosol] -> ADP [cytosol] + Glycyl-L-asparagine [cytosol] + proton [cytosol] + hydrogenphosphate [cytosol]. Glycyl-L-asparagine transport via ABC system, periplasmatic, no gene assigned.
- Glycyl-L-aspartate [extracellular space] <-> Glycyl-L-aspartate [periplasm]. Glycyl-L-aspartate diffusion extracellular to periplasm, no gene assigned.
- ATP [cytosol] + Glycyl-L-aspartate [periplasm] + Water [cytosol] -> ADP [cytosol] + Glycyl-L-aspartate [cytosol] + proton [cytosol] + hydrogenphosphate [cytosol]. Glycyl-L-aspartate transport via ABC system, periplasmatic, no gene assigned.
- Glycerol 3-phosphate [extracellular space] <-> Glycerol 3-phosphate [periplasm]. Glycerol 3-phosphate diffusion extracellular to periplasm, no gene assigned.
- ATP [cytosol] + Glycerol 3-phosphate [periplasm] + Water [cytosol] -> ADP [cytosol] + Glycerol 3-phosphate [cytosol] + proton [cytosol] + hydrogenphosphate [cytosol]. sn-Glycerol 3-phosphate transport via ABC system, periplasmatic (EC 3.6.3.20), no gene assigned.
- Gly-Cys [extracellular space] <-> Gly-Cys [periplasm]. Gly-Cys diffusion extracellular to periplasm, no gene assigned.
- ATP [cytosol] + Gly-Cys [periplasm] + Water [cytosol] -> ADP [cytosol] + Gly-Cys [cytosol] + proton [cytosol] + hydrogenphosphate [cytosol]. Gly-Cys ABC transporter, periplasmatic, no gene assigned.
- Glycyl-L-glutamine [extracellular space] <-> Glycyl-L-glutamine [periplasm]. Glycyl-L-glutamine diffusion extracellular to periplasm, no gene assigned.
- ATP [cytosol] + Glycyl-L-glutamine [periplasm] + Water [cytosol] -> ADP [cytosol] + Glycyl-L-glutamine [cytosol] + proton [cytosol] + hydrogenphosphate [cytosol]. Glycyl-L-glutamine transport via ABC system, periplasmatic, no gene assigned.
- Glycyl-L-glutamate [extracellular space] <-> Glycyl-L-glutamate [periplasm]. Glycyl-L-glutamate diffusion extracellular to periplasm, no gene assigned.
- ATP [cytosol] + Glycyl-L-glutamate [periplasm] + Water [cytosol] -> ADP [cytosol] + Glycyl-L-glutamate [cytosol] + proton [cytosol] + hydrogenphosphate [cytosol]. Glycyl-L-glutamate transport via ABC system, periplasmatic, no gene assigned.
- Glycylleucine [extracellular space] <-> Glycylleucine [periplasm]. Glycylleucine diffusion extracellular to periplasm, no gene assigned.
- Glycylleucine [periplasm] + proton [periplasm] -> Glycylleucine [cytosol] + proton [cytosol]. Transport of Glycylleucine by the Apical Pept1 Amino Acid Transporters, periplasmatic, no gene assigned.
- Glycyl-L-methionine [extracellular space] <-> Glycyl-L-methionine [periplasm]. Glycyl-L-methionine diffusion extracellular to periplasm, no gene assigned.
- ATP [cytosol] + Glycyl-L-methionine [periplasm] + Water [cytosol] -> ADP [cytosol] + Glycyl-L-methionine [cytosol] + proton [cytosol] + hydrogenphosphate [cytosol]. Glycyl-L-methionine transport via ABC system, periplasmatic, no gene assigned.

Subsystem: Transport, periplasmatic